# Phytohormone action > abscisic acid > perception and signalling > receptor activities > cytoplasm-localized receptor complex > receptor component PYL/RCAR

Organism: Populus trichocarpa
Source: MapMan bin assignment (PLAZA 5.0)

Genes assigned to this bin (14):
- LOC18094169 (abscisic acid receptor PYR1)
- LOC18096970 (abscisic acid receptor PYR1)
- LOC7453841 (abscisic acid receptor PYL8)
- LOC7463747 (abscisic acid receptor PYL2)
- LOC7464619 (abscisic acid receptor PYL4)
- LOC7465313 (abscisic acid receptor PYL8)
- LOC7470707 (abscisic acid receptor PYL2)
- LOC7472448 (abscisic acid receptor PYL4)
- LOC7472711 (abscisic acid receptor PYL8)
- LOC7485222 (abscisic acid receptor PYL8)
- LOC7487337 (abscisic acid receptor PYL4)
- LOC7488718 (abscisic acid receptor PYL4)
- LOC7492771 (abscisic acid receptor PYL3)
- LOC7497243 (abscisic acid receptor PYL9)

Identifier: 11.1.2.1.1.1
Parent bin: Phytohormone action > abscisic acid > perception and signalling > receptor activities > cytoplasm-localized receptor complex
